Regulon: LPERR02G26560 targets
Species: Leersia perrieri
Database: PlantRegMap
Method: promoter motif matches that lie in conserved elements or pass the FunTFBS conservation filter

Targets with a functional binding site (FunTFBS) (208):
LPERR07G21290, LPERR06G15520, LPERR05G18030, LPERR04G24230, LPERR07G00160, LPERR02G03840, LPERR05G01100, LPERR07G15240, LPERR01G33530, LPERR04G23570, LPERR02G05810, LPERR07G11290, LPERR12G07650, LPERR04G14870, LPERR05G05420, LPERR06G15710, LPERR04G10140, LPERR11G12700, LPERR02G28750, LPERR03G03680, LPERR08G08020, LPERR03G12670, LPERR03G17980, LPERR02G00870, LPERR04G13250,
LPERR12G11990, LPERR01G00530, LPERR11G01870, LPERR04G07410, LPERR05G17640, LPERR02G11880, PSD2, LPERR05G12760, LPERR02G25120, LPERR05G09930, LPERR03G14180, LPERR07G02760, LPERR08G02940, LPERR12G03360, LPERR01G18960, LPERR11G08810, LPERR12G13460, LPERR01G10710, LPERR01G18670, LPERR02G04090, LPERR11G15270, LPERR02G23110, LPERR03G29240, LPERR04G08410, EPlLPEG00000000225,
LPERR01G29950, LPERR02G02050, LPERR07G04810, LPERR05G21850, LPERR07G15320, LPERR04G18840, LPERR06G01640, LPERR02G19480, LPERR06G02160, LPERR08G15690, LPERR06G01630, LPERR04G18830, LPERR01G10280, LPERR02G27630, LPERR01G01310, LPERR06G09320, LPERR03G18080, LPERR05G05710, LPERR09G13320, LPERR10G12020, LPERR05G16060, LPERR03G16200, LPERR11G12540, LPERR08G09900, LPERR01G06240,
LPERR02G24960, LPERR03G26660, LPERR01G06900, LPERR10G09080, LPERR10G14360, LPERR06G08760, LPERR12G10030, LPERR03G28500, LPERR04G13580, LPERR01G16950, LPERR01G01880, LPERR08G03300, LPERR02G16630, LPERR11G06150, LPERR06G10800, LPERR08G11150, LPERR06G15830, LPERR07G19900, LPERR10G00200, LPERR04G05510, LPERR04G17500, LPERR03G26230, LPERR03G34990, LPERR05G11240, LPERR08G17330,
LPERR03G04420, LPERR09G10970, LPERR06G02120, LPERR12G15560, LPERR03G13900, LPERR02G02740, LPERR09G11320, LPERR07G23120, LPERR05G10890, LPERR03G01050, LPERR06G02170, LPERR06G03600, LPERR07G08490, LPERR02G02140, LPERR01G17600, LPERR02G28080, LPERR03G18090, LPERR08G02170, LPERR07G21300, LPERR06G20120, LPERR07G14260, LPERR01G05140, LPERR11G16010, LPERR06G15180, LPERR11G16150,
LPERR09G15110, LPERR06G23110, LPERR03G28040, LPERR09G11300, LPERR03G16210, LPERR10G06320, LPERR02G01390, LPERR05G00170, LPERR06G17600, LPERR03G30020, LPERR11G17490, LPERR06G08000, LPERR08G18920, LPERR07G11780, LPERR09G07260, LPERR07G04620, LPERR06G23620, LPERR04G14990, LPERR10G10960, LPERR11G05650, LPERR04G14880, LPERR10G13690, LPERR07G16710, LPERR06G22810, LPERR08G03180,
LPERR10G00290, LPERR11G12850, LPERR04G24530, LPERR10G12930, LPERR05G16750, LPERR03G05170, LPERR07G22740, LPERR05G01260, LPERR12G05330, LPERR08G10720, LPERR01G15470, LPERR07G15220, LPERR01G15200, LPERR04G09740, LPERR05G16400, LPERR04G20330, LPERR11G07410, LPERR03G00460, LPERR08G16270, LPERR02G30900, LPERR03G14340, LPERR05G03830, EPlLPEG00000001518, LPERR06G16290, LPERR01G31820,
LPERR07G13650, LPERR06G04830, LPERR06G09310, LPERR03G09010, LPERR03G34480, LPERR05G18960, LPERR12G14570, LPERR03G03800, LPERR02G01100, LPERR01G34190, LPERR05G22400, LPERR10G04570, LPERR05G20360, LPERR03G02270, LPERR05G13820, LPERR04G25350, LPERR03G18390, LPERR04G19320, LPERR05G06280, LPERR10G06980, LPERR11G13110, LPERR04G22260, LPERR10G14370, LPERR02G17010, LPERR07G03800,
LPERR03G11230, LPERR11G03830, LPERR01G28420, LPERR07G00640, LPERR08G18910, LPERR01G31850, LPERR02G25130, LPERR01G06170

Targets with a motif in a conserved element (196):
LPERR05G06230, LPERR02G11310, LPERR07G15850, LPERR05G13390, LPERR01G02850, LPERR07G18410, LPERR09G14820, LPERR02G29920, LPERR01G01240, LPERR06G04170, LPERR10G03340, LPERR03G26630, LPERR01G40130, LPERR02G12730, LPERR03G01820, LPERR04G17920, LPERR01G35680, LPERR03G24650, LPERR09G07190, PURA, LPERR09G15190, LPERR06G10220, LPERR09G12620, LPERR10G04600, LPERR01G36380,
LPERR04G04300, LPERR12G10590, LPERR05G18010, LPERR09G08250, LPERR10G13520, LPERR01G02410, LPERR08G07350, LPERR01G21940, LPERR02G01050, LPERR03G32730, LPERR10G02020, LPERR06G23500, LPERR11G07210, LPERR05G17070, LPERR02G29930, LPERR03G03150, LPERR03G00160, LPERR02G17550, LPERR02G00790, LPERR07G20640, LPERR01G06210, LPERR06G10210, LPERR01G18060, LPERR09G13150, LPERR06G19370,
LPERR08G08040, PFP-ALPHA, LPERR08G05640, LPERR05G12310, LPERR01G30100, LPERR06G20160, LPERR01G13670, LPERR02G17880, LPERR07G24250, LPERR01G05640, LPERR07G16340, LPERR10G10450, LPERR01G05940, LPERR07G11210, LPERR01G05860, LPERR12G03230, LPERR12G14720, LPERR04G16420, LPERR02G04230, LPERR05G12680, LPERR03G30080, LPERR02G31700, LPERR08G17320, LPERR01G12800, LPERR05G05930,
LPERR02G31510, LPERR06G04660, LPERR04G08720, LPERR02G27880, LPERR11G19020, LPERR01G02130, LPERR01G02790, LPERR06G18960, LPERR06G13910, LPERR05G03300, LPERR12G05200, LPERR05G07220, LPERR06G20250, LPERR12G04750, LPERR02G05540, LPERR04G21000, LPERR04G00870, LPERR01G10260, LPERR01G28100, LPERR01G12330, LPERR03G34650, LPERR03G02550, LPERR04G21510, LPERR12G01700, LPERR09G13890,
LPERR11G12130, LPERR09G03820, LPERR02G25630, LPERR08G18670, LPERR09G05100, LPERR10G02730, LPERR05G18020, LPERR08G02470, LPERR10G01830, LPERR05G10360, LPERR03G34640, LPERR06G19650, LPERR01G24060, LPERR03G05730, LPERR10G03320, LPERR05G01070, LPERR08G19210, LPERR05G03060, LPERR03G31660, LPERR08G12650, LPERR03G05940, LPERR05G15590, LPERR07G18450, LPERR08G01660, LPERR03G34580,
LPERR01G36310, LPERR12G13350, LPERR04G21120, LPERR03G01410, LPERR12G12610, LPERR09G09180, LPERR04G04130, LPERR01G09830, LPERR09G15140, LPERR04G04430, LPERR06G02630, LPERR01G04960, LPERR02G24040, LPERR07G18020, LPERR08G14270, LPERR08G03690, LPERR01G31430, LPERR08G11760, LPERR05G13400, LPERR03G14820, LPERR06G05570, LPERR01G16420, LPERR03G17220, LPERR03G04280, LPERR11G12920,
LPERR01G38970, LPERR04G14830, LPERR02G28150, LPERR05G19520, LPERR02G14400, LPERR12G13710, LPERR09G08560, LPERR02G31140, LPERR11G12770, LPERR03G07430, LPERR04G26330, LPERR04G00280, LPERR04G24490, LPERR07G13140, LPERR05G23050, LPERR08G05130, LPERR12G12160, LPERR08G06530, LPERR07G22650, LPERR01G02280, LPERR02G01570, LPERR07G02160, LPERR02G03860, LPERR11G12140, LPERR09G10180,
LPERR03G28720, LPERR06G19530, LPERR03G04990, LPERR04G11840, LPERR02G13290, LPERR07G18870, LPERR05G18930, EPlLPEG00000001986, LPERR01G26240, LPERR02G30810, LPERR10G10030, LPERR02G01400, LPERR01G16650, LPERR02G04390, LPERR12G10580, LPERR05G13490, LPERR06G02230, LPERR09G10990, LPERR08G03490, LPERR01G22480, LPERR03G11170
